Coenzyme A biosynthesis in Acetomicrobium mobile DSM 13181

Class: Cofactor biosynthesis. Proteins placed by automatic annotation (unreviewed entries).

Sub-pathway: CoA from (R)-pantothenate
Step 1 of 5: pantothenate kinase (EC 2.7.1.33). Genes: coaX (Anamo_1506, I4BXV0)
  (R)-pantothenate + ATP = (R)-4'-phosphopantothenate + ADP + H(+) [RHEA:16373]
Step 3 of 5: phosphopantothenoylcysteine decarboxylase (EC 4.1.1.36); phosphopantothenate--cysteine ligase (CTP) (EC 6.3.2.5). Genes: coaBC (Anamo_0952, I4BWC1)
  N-[(R)-4-phosphopantothenoyl]-L-cysteine + H(+) = (R)-4'-phosphopantetheine + CO2 [RHEA:16793]
  (R)-4'-phosphopantothenate + L-cysteine + CTP = N-[(R)-4-phosphopantothenoyl]-L-cysteine + CMP + diphosphate + H(+) [RHEA:19397]
Step 4 of 5: pantetheine-phosphate adenylyltransferase (EC 2.7.7.3). Genes: coaD (Anamo_0608, I4BVF2)
  (R)-4'-phosphopantetheine + ATP + H(+) = 3'-dephospho-CoA + diphosphate [RHEA:19801]
Step 5 of 5: dephospho-CoA kinase (EC 2.7.1.24). Genes: coaE (Anamo_1411, I4BXL1)
  3'-dephospho-CoA + ATP = ADP + CoA + H(+) [RHEA:18245]
